S-adenosyl-L-methionine biosynthesis in Ascidiaceihabitans donghaensis

Class: Amino-acid biosynthesis. Proteins placed by automatic annotation (unreviewed entries).

Sub-pathway: S-adenosyl-L-methionine from L-methionine
Step 1 of 1: methionine adenosyltransferase (EC 2.5.1.6). Genes: metK (ASD8599_01231, A0A2R8BBN6)
  L-methionine + ATP + H2O = S-adenosyl-L-methionine + phosphate + diphosphate [RHEA:21080]
